A KEGG organism pathway
Organism: Levilactobacillus zymae (Prokaryotes > Bacteria > Bacilli > Levilactobacillus)
Genes are placed on KEGG's reference pathway by orthology. The organism may not use every step.

Reactions
D-Glucose 1-phosphate <=> D-Glucose 6-phosphate (R08639, EC 5.4.2.2). Catalysed by phosphoglucomutase: LZ3411_1925.
1D-myo-Inositol 3-phosphate => myo-Inositol. 1D-myo-Inositol 3-phosphate + H2O <=> myo-Inositol + Orthophosphate (R01187, EC 3.1.3.25). Catalysed by myo-inositol-1(or 4)-monophosphatase: LZ3411_1012.
D-Glucose => D-Glucose 6-phosphate. ATP + D-Glucose <=> ADP + D-Glucose 6-phosphate (R00299, EC 2.7.1.2). Catalysed by glucokinase: LZ3411_1436.

The pathway described above: Streptomycin biosynthesis - Levilactobacillus zymae
KEGG pathway lzy00521
Class: Metabolism > Biosynthesis of other secondary metabolites
